One subsystem of 83262.18 (emmamglass/ProbioticsAndWomensHealth), a genome-scale metabolic model of Mycobacteroides immunogenum: 10 reactions and 7 genes.
The model file names no subsystems; reactions are grouped by the subsystem or pathway that their identifiers have in BiGG, VMH, KEGG or MetaCyc, so a group may be only a fragment of its pathway.
Identifiers like sen:SACE_0724 are KEGG genes, often of other species, which seem to stand in for this genome's matching genes.

1. rxn04323, EC 1.14.13.185
   YC-17 + NADPH + O2 + H+ → Neomethymycin + H2O + NADP  (cytosol)
   Genes: ag:AAC68886

2. rxn04324
   NADPH + O2 + H+ + YC-17 → Methymycin + H2O + NADP  (cytosol)
   Genes: ag:AAC68886

3. rxn04325
   Narbomycin + NADPH + O2 + H+ → Pikromycin + H2O + NADP  (cytosol)
   Genes: ag:AAC68886

4. R06458
   5 NADPH + 11 H+ + Malonyl-CoA + 5 L-methylmalonyl-CoA → 10-Deoxymethynolide + 2 H2O + 5 NADP + 6 CoA + 6 CO2  (cytosol)
   Genes: ag:AAC69330

5. R06459
   5 NADPH + 12 H+ + Malonyl-CoA + 6 L-methylmalonyl-CoA → Narbonolide + 2 H2O + 5 NADP + 7 CoA + 7 CO2  (cytosol)
   Genes: ag:AAC69330

6. rxn04312, EC 2.4.1.317
   dTDP-6-deoxy-D-allose + 5-O-beta-D-Mycaminosyltylonolide ⇌ Demethyllactenocin + dTDP  (cytosol)
   Genes: ag:CAA06512

7. Propanoyl-Coa:(2S)-Methylmalonyl-Coa Malonyltransferase (Cyclizing), EC 2.3.1.94
   6 Methylmalonyl-CoA + 6 NADPH + 12 H+ + Propionyl-CoA → 6-Deoxyerythronolide B + H2O + 6 NADP + 7 CoA + 6 CO2  (cytosol)
   Genes: sen:SACE_0724 or ag:AAG13917

8. S-Adenosyl-L-Methionine:Erythromycin-C 3''-O-Methyltransferase, EC 2.1.1.254
   Abomacetin + S-Adenosyl-homocysteine + H+ ⇌ Erythromycin C + S-Adenosyl-L-methionine  (cytosol)
   Genes: aer:AERYTH_15890

9. S-Adenosyl-L-Methionine:Erythromycin-D 3''-O-Methyltransferase, EC 2.1.1.254
   Erythromycin B + S-Adenosyl-homocysteine + H+ ⇌ Erythromycin D + S-Adenosyl-L-methionine  (cytosol)
   Genes: aer:AERYTH_15890

10. S-Adenosyl-L-methionine:macrocin 3'''-O-methyltransferase, EC 2.1.1.101
   Macrocin + S-Adenosyl-L-methionine ⇌ Tylosin + S-Adenosyl-homocysteine + H+  (cytosol)
   Genes: ag:AAD41819

Subsystem: Biosynthesis of 12-, 14- and 16-membered macrolides